Organism: Streptomyces chromofuscus. Proteins placed by automatic annotation (unreviewed entries).

Sub-pathway: L-homoserine from L-aspartate
Step 1 of 3: aspartate kinase (EC 2.7.2.4). Genes: IPT68_19685 (A0A7M2T1P8)
  L-aspartate + ATP = 4-phospho-L-aspartate + ADP [RHEA:23776]
Step 2 of 3: aspartate-semialdehyde dehydrogenase (EC 1.2.1.11). Genes: asd (IPT68_19690, A0A7M2T094), asd (IPT68_12895, A0A7M2TEP9)
  L-aspartate 4-semialdehyde + phosphate + NADP(+) = 4-phospho-L-aspartate + NADPH + H(+) [RHEA:24284]
Step 3 of 3: homoserine dehydrogenase (EC 1.1.1.3). Genes: IPT68_25380 (A0A7M2T5W4)
  L-homoserine + NAD(+) = L-aspartate 4-semialdehyde + NADH + H(+) [RHEA:15757]
  L-homoserine + NADP(+) = L-aspartate 4-semialdehyde + NADPH + H(+) [RHEA:15761]

Sub-pathway: L-methionine from L-homocysteine (MetH route)
Step 1 of 1: methionine synthase (EC 2.1.1.13). Genes: metH (IPT68_07355, A0A7M2TAK6)
  (6S)-5-methyl-5,6,7,8-tetrahydrofolate + L-homocysteine = (6S)-5,6,7,8-tetrahydrofolate + L-methionine [RHEA:11172]

Pathway: L-methionine biosynthesis via de novo pathway (amino-acid biosynthesis) in Streptomyces chromofuscus.
